Cell wall organisation > pectin > rhamnogalacturonan I > modification and degradation > alpha-L-arabinofuranosidase activities > bifunctional alpha-L-arabinofuranosidase and beta-D-xylosidase (ASD)
Lonicera japonica, MapMan bin assignment (PLAZA 5.0)

Identifier: 21.3.2.2.4.1
Parent bin: Cell wall organisation > pectin > rhamnogalacturonan I > modification and degradation > alpha-L-arabinofuranosidase activities

Genes assigned to this bin (2):
- Lj1C1000G13
- Lj1C1079G5
